Trehalose biosynthesis in Vigna unguiculata

Class: Glycan biosynthesis. Proteins placed by automatic annotation (unreviewed entries).

Member: trehalose-phosphatase (EC 3.1.3.12). Genes: DEO72_LG2g1588 (A0A4D6KX80), DEO72_LG2g5066 (A0A4D6L874), DEO72_LG3g3561 (A0A4D6LKA1), DEO72_LG6g123 (A0A4D6M3V0), DEO72_LG6g3386 (A0A4D6MFU8), DEO72_LG7g1823 (A0A4D6MGI0), DEO72_LG8g594 (A0A4D6MR14), DEO72_LG11g2638 (A0A4D6NPS8), DEO72_LG11g2889 (A0A4D6NVR1)
  alpha,alpha-trehalose 6-phosphate + H2O = alpha,alpha-trehalose + phosphate [RHEA:23420]
